Pathway: Integrated stress response (ISR) signaling pathway - Pseudooceanicola algae
KEGG pathway palw04156
Organism: Pseudooceanicola algae (Prokaryotes > Bacteria > Alphaproteobacteria > Pseudooceanicola)
Derived from the reference map by orthology, which does not show that the pathway is active here.
Class: Cellular Processes > Cell growth and death

## Genes
  dnaK_2 (PSAL_026630): molecular chaperone DnaK [K04043]
  groL (PSAL_033930): chaperonin GroEL [K04077; EC 5.6.1.7]
  chaC (PSAL_033320): glutathione-specific gamma-glutamylcyclotransferase [K07232; EC 4.3.2.7]
